Organism: Rattus norvegicus
Category: Protein Pathway
Propagated by homology from SMP0119294

Description
Protein synthesis is an essential life process that builds the important large amino acid macromolecules that function as enzymes, antibodies, and cellular structural components. Although synthesis begins with the transcription of DNA into RNA, this pathway depicts the reactions that occur during translation. Transcribed messenger RNA (mRNA), which contains the genetic code to direct protein synthesis, is transported out of the nucleus and becomes bound to ribosomes in the cytoplasm or endoplasmic reticulum. The amino acids required to assemble polypeptide chains are delivered to the ribosomes using transfer RNA (tRNA). Each tRNA molecule has both a binding site for a specific amino acid and a three-nucleotide sequence called the anticodon that forms three complementary base pairs with an mRNA codon. Charging or loading the appropriate amino acid onto its tRNA is carried out by an aminoacyl-tRNA synthetase (aaRS or ARS), also called tRNA-ligase. This enzyme catalyzes the esterification of an amino acid to one of all its compatible tRNAs to form an aminoacyl-tRNA. Each of the twenty amino acids has a corresponding aa-tRNA made by a specific aminoacyl-tRNA synthetase. Ribosomes match the anticodons of the charged tRNA molecules with successive codons of the mRNA. After a match is found, the ribosome transfers the amino acid from the matching tRNA onto the growing peptide chain via a reaction termed peptide condensation, and the tRNAs, no longer carrying amino acids, are released.

Reactions
1. Adenosine triphosphate + L-Serine + L-Seryl-tRNA => Adenosine monophosphate + L-Seryl-tRNA(Ser) + Pyrophosphate; catalyst: Serine--tRNA ligase, cytoplasmic (Sars); EC 6.1.1.11; in Cytoplasm
2. L-Seryl-tRNA(Ser) + Large 60S Ribosomal Subunit (Rattus norvegicus)_Small 40S Ribosomal Subunit (Rattus norvegicus)_mRNA (Rps18, Rack1, Rps28, Rps15a, Rps23, Rps13, Rps17, Rps15, Rps16, Rps27, Rps4x, Rps26, Rps24, Rps29, Rpsa, Rps14, Rps3, Fau, Rps11, Rps12, Rps5, Rps10, Rps20, Rps9, Rps3a, Rps7, Rps19, Rps25, Rps8, Rps2, Rps6, Rps21, Rpl6, Rpl14, Rplp2, Rpl22, Rpl27a, Rpl7, Rpl28, Rpl37a, Rpl15, Rpl34, Rpl11, Rpl32, Rpl13a, Uba52, Rpl8, Rpl37, Rpl12, Rpl23a, Rpl18, Rpl24, Rpl19, Rpl5, Rpl4, Rpl17, Rpl38, Rpl10, Rpl39, Rpl30, Rpl36a, Rpl9, Rpl27, Rpl18a, Rpl3, Rpl35, Rpl31, Rpl13, Rpl23, Rpl26, Rpl21, Rpl36, Rplp0, Rpl7a, Rpl35a, Rpl41, Rpl10a, Rplp1, Rpl29) => L-Seryl-tRNA(Ser)_Large 60S Ribosomal Subunit (Rattus norvegicus)_Small 40S Ribosomal Subunit (Rattus norvegicus)_mRNA (Rps18, Rack1, Rps28, Rps15a, Rps23, Rps13, Rps17, Rps15, Rps16, Rps27, Rps4x, Rps26, Rps24, Rps29, Rpsa, Rps14, Rps3, Fau, Rps11, Rps12, Rps5, Rps10, Rps20, Rps9, Rps3a, Rps7, Rps19, Rps25, Rps8, Rps2, Rps6, Rps21, Rpl6, Rpl14, Rplp2, Rpl22, Rpl27a, Rpl7, Rpl28, Rpl37a, Rpl15, Rpl34, Rpl11, Rpl32, Rpl13a, Uba52, Rpl8, Rpl37, Rpl12, Rpl23a, Rpl18, Rpl24, Rpl19, Rpl5, Rpl4, Rpl17, Rpl38, Rpl10, Rpl39, Rpl30, Rpl36a, Rpl9, Rpl27, Rpl18a, Rpl3, Rpl35, Rpl31, Rpl13, Rpl23, Rpl26, Rpl21, Rpl36, Rplp0, Rpl7a, Rpl35a, Rpl41, Rpl10a, Rplp1, Rpl29); in Cytoplasm

Linked pathways
Glycine and Serine Metabolism (SMP0087245) via L-Serine

Proteins
40S ribosomal protein S7 (Rps7, P62083); 40S ribosomal protein S8 (Rps8, P62243); 40S ribosomal protein S6 (Rps6, P62755); 40S ribosomal protein S5 (Rps5, P24050); 40S ribosomal protein S12 (Rps12, P63324); 40S ribosomal protein S11 (Rps11, P62282); 40S ribosomal protein S10 (Rps10, P63326); 40S ribosomal protein S9 (Rps9, P29314); 40S ribosomal protein S2 (Rps2, P27952); 60S ribosomal protein L9 (Rpl9, P17077); 60S ribosomal protein L10a (Rpl10a, P62907); 60S ribosomal protein L8 (Rpl8, P62919); 60S ribosomal protein L7 (Rpl7, P05426); 60S ribosomal protein L12 (Rpl12, P23358); 40S ribosomal protein S4, X isoform (Rps4x, P62703); 60S ribosomal protein L11 (Rpl11, P62914); 40S ribosomal protein S3 (Rps3, P62909); 40S ribosomal protein S3a (Rps3a, P49242); 60S ribosomal protein L10 (Rpl10, Q6PDV7); 60S ribosomal protein L15 (Rpl15, P61314); 60S ribosomal protein L14 (Rpl14, Q63507); 60S ribosomal protein L13a (Rpl13a, P35427); 60S ribosomal protein L13 (Rpl13, P41123); 60S ribosomal protein L19 (Rpl19, P84100); 60S ribosomal protein L17 (Rpl17, P24049); 60S ribosomal protein L18 (Rpl18, P12001); 60S ribosomal protein L18a (Rpl18a, P62718); 60S ribosomal protein L36a (Rpl36a, P83883); 40S ribosomal protein S29 (Rps29, P62275); 60S ribosomal protein L37a (Rpl37a, D4AAZ6); 40S ribosomal protein SA (Rpsa, P38983); 60S ribosomal protein L36 (Rpl36, P39032); 40S ribosomal protein S30 (Fau, P62864); 40S ribosomal protein S28 (Rps28, P62859); Serine--tRNA ligase, cytoplasmic (Sars, Q8CIQ8); 60S ribosomal protein L39 (Rpl39, P62893); 60S ribosomal protein L38 (Rpl38, P63174); Ubiquitin-60S ribosomal protein L40 (Uba52, P62986); 60S ribosomal protein L37 (Rpl37, P61928); Receptor of activated protein C kinase 1 (Rack1, P63245); 60S acidic ribosomal protein P1 (Rplp1, P19944); 60S ribosomal protein L4 (Rpl4, P50878); 60S ribosomal protein L3 (Rpl3, P21531); 60S acidic ribosomal protein P2 (Rplp2, P02401); 60S ribosomal protein L41 (Rpl41, P62948); 60S acidic ribosomal protein P0 (Rplp0, P19945); 60S ribosomal protein L7a (Rpl7a, P62425); 60S ribosomal protein L6 (Rpl6, P21533); 60S ribosomal protein L5 (Rpl5, P09895); 60S ribosomal protein L23 (Rpl23, P62832); 60S ribosomal protein L23a (Rpl23a, P62752); 40S ribosomal protein S15a (Rps15a, P62246); 60S ribosomal protein L21 (Rpl21, P20280); 40S ribosomal protein S13 (Rps13, P62278); 40S ribosomal protein S15 (Rps15, P62845); 60S ribosomal protein L22 (Rpl22, P47198); 40S ribosomal protein S14 (Rps14, P13471); 60S ribosomal protein L27 (Rpl27, P61354); 60S ribosomal protein L27a (Rpl27a, P18445); 40S ribosomal protein S19 (Rps19, P17074); 60S ribosomal protein L24 (Rpl24, P83732); 40S ribosomal protein S16 (Rps16, P62250); 40S ribosomal protein S18 (Rps18, P62271); 60S ribosomal protein L26 (Rpl26, P12749); 40S ribosomal protein S17 (Rps17, P04644); 60S ribosomal protein L30 (Rpl30, P62890); 40S ribosomal protein S24 (Rps24, P62850); 60S ribosomal protein L28 (Rpl28, P17702); 40S ribosomal protein S21 (Rps21, P05765); 40S ribosomal protein S20 (Rps20, P60868); 40S ribosomal protein S23 (Rps23, P62268); 60S ribosomal protein L29 (Rpl29, P25886); 60S ribosomal protein L35 (Rpl35, P17078); 60S ribosomal protein L32 (Rpl32, P62912); 60S ribosomal protein L31 (Rpl31, P62902); 40S ribosomal protein S25 (Rps25, P62853); 60S ribosomal protein L35a (Rpl35a, P04646); 40S ribosomal protein S27 (Rps27, Q71TY3); 60S ribosomal protein L34 (Rpl34, P11250); 40S ribosomal protein S26 (Rps26, P62856)

Metabolites
Adenosine monophosphate; Adenosine triphosphate; L-Serine; Pyrophosphate

References
PMID 15489334, PMID 1520347, PMID 6355773, PMID 7575549, PMID 15684048, PMID 22673903, PMID 3624282, PMID 3117543, PMID 8828793, PMID 398910, PMID 2748341, PMID 3624274, PMID 7654221, PMID 1610349, PMID 2227441, PMID 8607874, PMID 8780716

Pathway: Protein Synthesis: Serine (SMP0119477, PW120700)